Ubiquinone and other terpenoid-quinone biosynthesis in Prevotella lascolaii (metagenomic species pangenome msp_0260)
Subsystem of Gut microbiome atlas model msp_0260, a genome-scale metabolic model of Prevotella lascolaii (metagenomic species pangenome msp_0260). It holds 12 reactions.
The model file names no subsystems; reactions are grouped by the subsystem or pathway that their identifiers have in BiGG, VMH, KEGG or MetaCyc, so a group may be only a fragment of its pathway.

- 2-Oxoglutarate + L-Tyrosine ⇌ L-Glutamate + p-hydroxyphenylpyruvate in the cytosol. L-Tyrosine:2-oxoglutarate aminotransferase (EC 2.6.1.1, 2.6.1.1, 2.6.1.9, 2.6.1.5, 2.6.1.57, 2.6.1.9), no gene assigned.
- Chorismate ⇌ Isochorismate in the cytosol. Chorismate hydroxymutase (EC 5.4.4.2, 5.4.99.6), no gene assigned.
- 2-Oxoglutarate + H+ + Isochorismate → CO2 + 2-Succinyl-5-enolpyruvyl-6-hydroxy-3-cyclohexene-1-carboxylate in the cytosol. 2-succinyl-5-enolpyruvyl-6-hydroxy-3-cyclohexene-1-carboxylate (EC 2.2.1.9), no gene assigned.
- 2-Succinyl-5-enolpyruvyl-6-hydroxy-3-cyclohexene-1-carboxylate → Pyruvate + SHCHC in the cytosol. 2-succinyl-6-hydroxy-2,4-cyclohexadiene-1-carboxylate synthase (EC 4.2.99.20), no gene assigned.
- SHCHC → H2O + Succinylbenzoate in the cytosol. O-succinylbenzoate-CoA synthase (EC 4.2.1.-, 4.2.1.113), no gene assigned.
- ATP + CoA + H+ + Succinylbenzoate → PPi + AMP + Succinylbenzoyl-CoA in the cytosol. O-Succinylbenzoate:CoA ligase (AMP-forming) (EC 6.2.1.26), no gene assigned.
- H+ + Succinylbenzoyl-CoA → H2O + 1,4-Dihydroxy-2-naphthoyl-CoA in the cytosol. rxn05024 (EC 4.1.3.36), no gene assigned.
- H2O + 1,4-Dihydroxy-2-naphthoyl-CoA → CoA + H+ + 1-4-Dihydroxy-2-naphthoate in the cytosol. rxn05023 (EC 3.1.2.-), no gene assigned.
- 1-4-Dihydroxy-2-naphthoate + Phytyl diphosphate → CO2 + PPi + H+ + Demethylphylloquinone in the cytosol. rxn04673 (EC 2.5.1.-), no gene assigned.
- S-Adenosyl-L-methionine + Demethylphylloquinone → S-Adenosyl-homocysteine + H+ + Vitamin K1 in the cytosol. rxn04674 (EC 2.1.1.-), no gene assigned.
- S-Adenosyl-L-methionine + 2-Octaprenyl-6-methoxy-1,4-benzoquinone → S-Adenosyl-homocysteine + H+ + 2-Octaprenyl-3-methyl-6-methoxy-1,4-benzoquinone in the cytosol. rxn03397 (EC 2.1.1.-), no gene assigned.
- S-Adenosyl-L-methionine + H+ + 2dmmq7 → S-Adenosyl-homocysteine + mql7 in the cytosol. s-adenosylmethione:2-demethylmenaquinol methyltransferase (EC 2.1.1.-), no gene assigned.